Carbohydrate-active enzymes of one genome, by CAZy family (locus or protein name [GenBank protein]).
Glycoside Hydrolases (GH) in 48 proteins; GlycosylTransferases (GT) in 43 proteins; Polysaccharide Lyases (PL) in 7 proteins; Carbohydrate Esterases (CE) in 6 proteins; Carbohydrate-Binding Modules (CBM) in 10 proteins

GH1
  N0H69_14415 [UWM43909.1]
  N0H69_00055 [UWM45296.1]
  N0H69_09795 [UWM47060.1]
  N0H69_10645 [UWM47218.1]
  N0H69_09660 (AscB) [UWM47034.1]
  N0H69_08425 [UWM46816.1]
  N0H69_09980 [UWM47093.1]
GH2
  N0H69_16535 [UWM44279.1]
GH3
  N0H69_05855 [UWM46353.1]
  N0H69_07050 [UWM46571.1]
  N0H69_11965 (NagZ) [UWM43449.1]
GH4
  N0H69_20025 [UWM44899.1]
  N0H69_01065 [UWM45489.1]
GH8
  N0H69_00530 (BcsZ) [UWM45385.1]
GH13
  N0H69_00135 [UWM45311.1]
  N0H69_16055 (AmyA) [UWM44192.1]
  N0H69_05305 (TreC) [UWM46254.1]
GH20
  N0H69_18440 [UWM44616.1]
GH23
  N0H69_13180 [UWM43675.1]
  N0H69_07100 (MltC) [UWM47321.1]
  N0H69_03240 (SltY) [UWM45873.1]
  N0H69_08625 (MltF) [UWM46854.1]
GH23+CBM50+CBM50
  N0H69_08150 (MltD) [UWM46763.1]
GH24
  N0H69_10550 [UWM47200.1]
  N0H69_12515 [UWM43552.1]
  N0H69_18765 [UWM44674.1]
GH28
  N0H69_21105 [UWM45091.1]
GH31
  N0H69_07475 [UWM46647.1]
GH32
  N0H69_02995 [UWM45831.1]
  N0H69_12090 [UWM43473.1]
GH36
  N0H69_15620 [UWM44118.1]
GH43
  N0H69_03725 [UWM45966.1]
GH73
  N0H69_16295 (FlgJ) [UWM44235.1]
GH77
  N0H69_00860 (MalQ) [UWM45451.1]
GH88
  N0H69_19240 [UWM44759.1]
GH102
  N0H69_07755 (MltA) [UWM46697.1]
GH103
  N0H69_15050 [UWM44014.1]
  N0H69_09695 (MltB) [UWM47041.1]
GH104
  N0H69_12635 [UWM43576.1]
GH154
  N0H69_19230 [UWM44757.1]
GH171
  N0H69_05865 [UWM46355.1]
GH186
  N0H69_11715 [UWM47370.1]
GHnc
  N0H69_11895 (MltG) [UWM43437.1]
GT2
  N0H69_19445 [UWM44793.1]
  N0H69_05665 [UWM46317.1]
  N0H69_21585 [UWM45176.1]
  N0H69_05670 [UWM46318.1]
  N0H69_08085 [UWM46755.1]
  N0H69_13320 (ArnC) [UWM43699.1]
  N0H69_15805 (PgaC) [UWM44152.1]
  N0H69_05625 [UWM46309.1]
  N0H69_00520 (BcsA) [UWM45384.1]
  N0H69_01155 [UWM45506.1]
  N0H69_11720 (MdoH) [UWM43403.1]
  N0H69_19450 [UWM44794.1]
GT2+GT2
  N0H69_05680 [UWM46320.1]
GT4
  N0H69_19440 [UWM44792.1]
  N0H69_19420 [UWM44788.1]
  N0H69_19435 [UWM44791.1]
  N0H69_02950 [UWM45822.1]
  N0H69_17350 [UWM44419.1]
GT5
  N0H69_00815 (GlgA) [UWM45442.1]
GT9
  N0H69_21570 (RfaF) [UWM45174.1]
  N0H69_01150 [UWM45505.1]
  N0H69_02895 (RfaQ) [UWM45811.1]
  N0H69_21575 (RfaC) [UWM45175.1]
GT19
  N0H69_07915 (LpxB) [UWM46728.1]
GT26
  N0H69_21025 (RffM) [UWM45077.1]
GT28
  N0H69_03620 (MurG) [UWM45945.1]
GT30
  N0H69_21580 (WaaA) [UWM47492.1]
GT35
  N0H69_00820 (GlgP) [UWM45443.1]
  N0H69_00855 (MalP) [UWM45450.1]
GT41
  N0H69_20175 [UWM44927.1]
GT51
  N0H69_08800 (PbpC) [UWM46884.1]
  N0H69_05515 (MtgA) [UWM46294.1]
  N0H69_03890 (MrcB) [UWM45996.1]
  N0H69_00955 (MrcA) [UWM45469.1]
GT56
  N0H69_21035 [UWM45079.1]
GT83
  N0H69_13335 (ArnT) [UWM43702.1]
GT119
  N0H69_03615 (FtsW) [UWM45944.1]
  N0H69_18995 (MrdB) [UWM44715.1]
GT120
  N0H69_21030 (WzyE) [UWM45078.1]
GT121
  N0H69_02900 (Waal-pS) [UWM45812.1]
  N0H69_12075 [UWM47373.1]
GTnc
  N0H69_02965 [UWM45825.1]
  N0H69_05645 [UWM46313.1]
PL2
  N0H69_13100 [UWM47382.1]
  N0H69_00550 [UWM45389.1]
PL17
  N0H69_02395 [UWM45722.1]
PL22
  N0H69_13050 (OgL) [UWM43652.1]
PL38
  N0H69_02400 [UWM47265.1]
  N0H69_17805 [UWM44506.1]
  N0H69_02425 [UWM45727.1]
CE4
  N0H69_08195 (PuuE) [UWM46770.1]
CE4+GH153
  N0H69_15810 (PgaB) [UWM44153.1]
CE8
  N0H69_02980 [UWM45828.1]
CE9
  N0H69_15605 (NagA) [UWM44115.1]
  N0H69_18470 (NagA) [UWM44622.1]
CE11
  N0H69_03650 (LpxC) [UWM45951.1]
CBM32
  N0H69_00555 [UWM45390.1]
CBM34+GH13
  N0H69_19925 (MalZ) [UWM44880.1]
CBM48+GH13
  N0H69_00800 (GlgB) [UWM45439.1]
  N0H69_00805 (GlgX) [UWM45440.1]
  N0H69_03065 [UWM45841.1]
CBM50
  N0H69_04100 (NlpD) [UWM47281.1]
  N0H69_15645 (ActS) [UWM47415.1]
  N0H69_15145 (MepM) [UWM44029.1]
CBM50+CBM50
  N0H69_02000 (AmiB) [UWM47257.1]

Name of this entry: Yersinia alsatica SCPM-O-B-7604.